# Cysteine and methionine metabolism - Candidatus Legionella polyplacis
KEGG pathway les00270
Organism: Candidatus Legionella polyplacis (Prokaryotes > Bacteria > other Gammaproteobacteria > Legionella)
Derived from the reference map by orthology, which does not show that the pathway is active here.
Class: Metabolism > Amino acid metabolism

Cysteine and methionine are sulfur-containing amino acids. Cysteine is synthesized from serine through different pathways in different organism groups. In bacteria and plants, cysteine is converted from serine (via acetylserine) by transfer of hydrogen sulfide. In animals, methionine-derived homocysteine is used as sulfur source and its condensation product with serine (cystathionine) is converted to cysteine. Cysteine is metabolized to pyruvate in multiple routes. Methionine is an essential amino acid, which animals cannot synthesize. In bacteria and plants, methionine is synthesized from aspartate. S-Adenosylmethionine (SAM), synthesized from methionine and ATP, is a methyl group donor in many important transfer reactions including DNA methylation for regulation of gene expression. SAM may also be used to regenerate methionine in the methionine salvage pathway.

Reactions:
- L-Aspartate => 4-Phospho-L-aspartate. ATP + L-Aspartate <=> ADP + 4-Phospho-L-aspartate (R00480, EC 2.7.2.4). Catalysed by bifunctional diaminopimelate decarboxylase / aspartate kinase: CCU22_00615.
- 4-Phospho-L-aspartate => L-Aspartate 4-semialdehyde. L-Aspartate 4-semialdehyde + Orthophosphate + NADP+ <=> 4-Phospho-L-aspartate + NADPH + H+ (R02291, EC 1.2.1.11). Catalysed by aspartate-semialdehyde dehydrogenase: CCU22_02350.
- S-Adenosyl-L-homocysteine => L-Homocysteine. S-Adenosyl-L-homocysteine + H2O <=> Adenosine + L-Homocysteine (R00192, EC 3.13.2.1). Catalysed by adenosylhomocysteinase: CCU22_02470.
- O-Phospho-L-serine <=> 3-Phosphonooxypyruvate. O-Phospho-L-serine + 2-Oxoglutarate <=> 3-Phosphonooxypyruvate + L-Glutamate (R04173, EC 2.6.1.52). Catalysed by phosphoserine aminotransferase: CCU22_00245.
- (2R)-3-Sulfolactate <=> 3-Sulfopyruvate. (2R)-3-Sulfolactate + NAD+ <=> 3-Sulfopyruvate + NADH + H+ (R07136, EC 1.1.1.37). Catalysed by malate dehydrogenase: CCU22_01325.
